EMBL GEMs Corynebacterium stationis 622 DSM 20302: Galactose metabolism
Organism: Corynebacterium stationis 622 DSM 20302
3 reactions and 1 gene.
The model file names no subsystems; reactions are grouped by the subsystem or pathway that their identifiers have in BiGG, VMH, KEGG or MetaCyc, so a group may be only a fragment of its pathway.

1. Galactose 1 phosphate uridylyltransferase, EC 2.7.7.64
   Alpha-D-Galactose 1-phosphate + H+ + UTP ⇌ Diphosphate + UDPgalactose  (cytosol)
   Genes: WP_075723810.1

2. Beta-glucuronidase (tryptophanyl)
   H2O + Tryptophanyl-beta-D-glucuronide → D-Glucuronate + H+ + L-Tryptophan  (cytosol)

3. Glucuronosyltransferase (tryptophanyl)
   L-Tryptophan + UDP-D-glucuronate ⇌ UDP + Tryptophanyl-beta-D-glucuronide  (cytosol)